Isoprenoid biosynthesis in Gallibacterium anatis UMN179

Genome GCF_000209675.1 (Gammaproteobacteria); 9 of 18 orthologous groups present.

- GlpA, Glycerol-3-phosphate dehydrogenase (COG0578; EC 1.1.5.3): UMN179_RS07045 (WP_043885345.1, 557 aa)
- GpsA, Glycerol-3-phosphate dehydrogenase (COG0240; EC 1.1.1.94): UMN179_RS05035 (WP_013745809.1, 334 aa)
- Dxr, 1-deoxy-D-xylulose 5-phosphate reductoisomerase (COG0743; EC 1.1.1.267): UMN179_RS09430 (WP_013746653.1, 395 aa)
- IspA, Geranylgeranyl pyrophosphate synthase (COG0142; EC 2.5.1.10): UMN179_RS00120 (WP_013744848.1, 295 aa), UMN179_RS04975 (WP_013745797.1, 323 aa)
- IspD, 2-C-methyl-D-erythritol 4-phosphate cytidylyltransferase (COG1211; EC 2.7.7.60): UMN179_RS06155 (WP_013746017.1, 231 aa), UMN179_RS10770 (WP_013746909.1, 244 aa)
- IspE, 4-diphosphocytidyl-2-C-methyl-D-erythritol 2-phosphate synthase (COG1947; EC 2.7.1.148): UMN179_RS11455 (WP_013747049.1, 292 aa)
- IspF, 2-C-methyl-D-erythritol 2,4-cyclodiphosphate synthase (COG0245; EC 4.6.1.12): UMN179_RS06150 (WP_013746016.1, 161 aa)
- IspG, 4-hydroxy-3-methylbut-2-enyl diphosphate synthase IspG/GcpE (COG0821; EC 1.17.7.1;EC 1.17.7.3): UMN179_RS02195 (WP_013745263.1, 371 aa)
- IspH, 4-Hydroxy-3-methylbut-2-enyl diphosphate reductase IspH (COG0761; EC 1.17.7.4): UMN179_RS06795 (WP_013746130.1, 314 aa)
Not found in this genome: DAK1 (COG2376), GldA (COG0371), PksG (COG3425), HMG1 (COG1257), ERG12 (COG1577), ERG8 (COG3890), MVD1 (COG3407), Idi (COG1443), LldD (COG1304)
